# Migut.K00222 targets

Organism: Mimulus guttatus
Source: PlantRegMap
Method: promoter scan with the factor's binding motif, no further support

Genes with the motif in their promoter (1494):
Migut.A00010, Migut.A00016, Migut.A00032, Migut.A00041, Migut.A00047, Migut.A00077, Migut.A00078, Migut.A00079, Migut.A00082, Migut.A00122, Migut.A00126, Migut.A00136, Migut.A00141, Migut.A00175, Migut.A00189, Migut.A00192, Migut.A00263, Migut.A00268, Migut.A00273, Migut.A00274, Migut.A00283, Migut.A00337, Migut.A00420, Migut.A00424, Migut.A00436,
Migut.A00442, Migut.A00454, Migut.A00457, Migut.A00458, Migut.A00472, Migut.A00508, Migut.A00522, Migut.A00531, Migut.A00572, Migut.A00577, Migut.A00608, Migut.A00624, Migut.A00633, Migut.A00656, Migut.A00690, Migut.A00692, Migut.A00720, Migut.A00727, Migut.A00766, Migut.A00807, Migut.A00817, Migut.A00819, Migut.A00878, Migut.A00895, Migut.A00905,
Migut.A00952, Migut.A00955, Migut.A00960, Migut.A00963, Migut.A00998, Migut.A01014, Migut.A01046, Migut.A01060, Migut.A01082, Migut.A01171, Migut.A01174, Migut.A01189, Migut.A01226, Migut.A01235, Migut.B00019, Migut.B00026, Migut.B00078, Migut.B00139, Migut.B00141, Migut.B00166, Migut.B00167, Migut.B00215, Migut.B00218, Migut.B00229, Migut.B00233,
Migut.B00247, Migut.B00257, Migut.B00284, Migut.B00313, Migut.B00324, Migut.B00328, Migut.B00354, Migut.B00381, Migut.B00382, Migut.B00408, Migut.B00423, Migut.B00468, Migut.B00490, Migut.B00495, Migut.B00500, Migut.B00502, Migut.B00505, Migut.B00508, Migut.B00516, Migut.B00518, Migut.B00530, Migut.B00542, Migut.B00544, Migut.B00557, Migut.B00558,
Migut.B00570, Migut.B00617, Migut.B00645, Migut.B00665, Migut.B00744, Migut.B00749, Migut.B00769, Migut.B00781, Migut.B00818, Migut.B00859, Migut.B00887, Migut.B00960, Migut.B00963, Migut.B01019, Migut.B01049, Migut.B01057, Migut.B01068, Migut.B01088, Migut.B01092, Migut.B01114, Migut.B01140, Migut.B01143, Migut.B01170, Migut.B01172, Migut.B01186,
Migut.B01194, Migut.B01221, Migut.B01235, Migut.B01240, Migut.B01252, Migut.B01258, Migut.B01276, Migut.B01284, Migut.B01292, Migut.B01306, Migut.B01397, Migut.B01422, Migut.B01423, Migut.B01444, Migut.B01508, Migut.B01510, Migut.B01517, Migut.B01518, Migut.B01582, Migut.B01621, Migut.B01658, Migut.B01693, Migut.B01763, Migut.B01784, Migut.B01787,
Migut.B01796, Migut.B01798, Migut.B01799, Migut.B01853, Migut.B01902, Migut.B01917, Migut.C00005, Migut.C00037, Migut.C00067, Migut.C00083, Migut.C00088, Migut.C00094, Migut.C00144, Migut.C00169, Migut.C00182, Migut.C00184, Migut.C00212, Migut.C00227, Migut.C00240, Migut.C00263, Migut.C00273, Migut.C00274, Migut.C00275, Migut.C00304, Migut.C00376,
Migut.C00401, Migut.C00404, Migut.C00427, Migut.C00466, Migut.C00483, Migut.C00511, Migut.C00521, Migut.C00568, Migut.C00583, Migut.C00630, Migut.C00657, Migut.C00711, Migut.C00724, Migut.C00768, Migut.C00790, Migut.C00801, Migut.C00852, Migut.C00854, Migut.C00873, Migut.C00910, Migut.C00945, Migut.C00946, Migut.C00951, Migut.C00954, Migut.C00955,
Migut.C00961, Migut.C01007, Migut.C01030, Migut.C01040, Migut.C01041, Migut.C01078, Migut.C01112, Migut.C01122, Migut.C01125, Migut.C01162, Migut.C01170, Migut.C01195, Migut.C01207, Migut.C01208, Migut.C01210, Migut.C01219, Migut.C01233, Migut.C01241, Migut.C01249, Migut.C01296, Migut.C01300, Migut.C01331, Migut.C01345, Migut.C01348, Migut.C01389,
Migut.C01392, Migut.C01404, Migut.C01406, Migut.D00016, Migut.D00020, Migut.D00024, Migut.D00032, Migut.D00055, Migut.D00070, Migut.D00087, Migut.D00107, Migut.D00132, Migut.D00148, Migut.D00218, Migut.D00266, Migut.D00287, Migut.D00291, Migut.D00298, Migut.D00337, Migut.D00344, Migut.D00358, Migut.D00384, Migut.D00412, Migut.D00416, Migut.D00449,
Migut.D00452, Migut.D00472, Migut.D00593, Migut.D00597, Migut.D00599, Migut.D00612, Migut.D00616, Migut.D00657, Migut.D00668, Migut.D00670, Migut.D00687, Migut.D00701, Migut.D00740, Migut.D00744, Migut.D00796, Migut.D00797, Migut.D00799, Migut.D00816, Migut.D00834, Migut.D00838, Migut.D00853, Migut.D00859, Migut.D00871, Migut.D00872, Migut.D00877,
Migut.D00918, Migut.D00928, Migut.D00938, Migut.D00943, Migut.D00945, Migut.D00951, Migut.D00964, Migut.D00971, Migut.D00987, Migut.D01057, Migut.D01139, Migut.D01145, Migut.D01146, Migut.D01156, Migut.D01175, Migut.D01194, Migut.D01216, Migut.D01224, Migut.D01251, Migut.D01262, Migut.D01311, Migut.D01452, Migut.D01454, Migut.D01470, Migut.D01480,
Migut.D01499, Migut.D01510, Migut.D01518, Migut.D01526, Migut.D01535, Migut.D01537, Migut.D01554, Migut.D01571, Migut.D01624, Migut.D01634, Migut.D01653, Migut.D01656, Migut.D01680, Migut.D01689, Migut.D01693, Migut.D01707, Migut.D01714, Migut.D01719, Migut.D01722, Migut.D01727, Migut.D01747, Migut.D01760, Migut.D01814, Migut.D01819, Migut.D01862,
Migut.D01874, Migut.D01875, Migut.D01878, Migut.D01907, Migut.D01920, Migut.D01938, Migut.D01941, Migut.D01972, Migut.D01989, Migut.D02023, Migut.D02024, Migut.D02032, Migut.D02041, Migut.D02043, Migut.D02048, Migut.D02054, Migut.D02059, Migut.D02069, Migut.D02105, Migut.D02150, Migut.D02152, Migut.D02162, Migut.D02177, Migut.D02183, Migut.D02199,
Migut.D02218, Migut.D02237, Migut.D02261, Migut.D02263, Migut.D02327, Migut.D02348, Migut.D02358, Migut.D02385, Migut.D02392, Migut.D02415, Migut.D02419, Migut.D02420, Migut.D02429, Migut.D02477, Migut.D02507, Migut.D02537, Migut.D02538, Migut.D02552, Migut.D02573, Migut.D02592, Migut.E00015, Migut.E00057, Migut.E00080, Migut.E00120, Migut.E00134,
Migut.E00212, Migut.E00233, Migut.E00303, Migut.E00328, Migut.E00331, Migut.E00332, Migut.E00348, Migut.E00447, Migut.E00452, Migut.E00562, Migut.E00603, Migut.E00652, Migut.E00663, Migut.E00674, Migut.E00676, Migut.E00681, Migut.E00683, Migut.E00706, Migut.E00709, Migut.E00748, Migut.E00753, Migut.E00754, Migut.E00794, Migut.E00822, Migut.E00834,
Migut.E00871, Migut.E00893, Migut.E00910, Migut.E00913, Migut.E00917, Migut.E00964, Migut.E00967, Migut.E01000, Migut.E01079, Migut.E01082, Migut.E01085, Migut.E01086, Migut.E01114, Migut.E01150, Migut.E01188, Migut.E01198, Migut.E01237, Migut.E01260, Migut.E01262, Migut.E01285, Migut.E01293, Migut.E01297, Migut.E01341, Migut.E01349, Migut.E01404,
Migut.E01445, Migut.E01466, Migut.E01538, Migut.E01549, Migut.E01555, Migut.E01570, Migut.E01584, Migut.E01631, Migut.E01635, Migut.E01660, Migut.E01685, Migut.E01710, Migut.E01772, Migut.E01774, Migut.E01792, Migut.E01818, Migut.E01822, Migut.E01826, Migut.F00003, Migut.F00006, Migut.F00008, Migut.F00015, Migut.F00021, Migut.F00022, Migut.F00034,
Migut.F00036, Migut.F00083, Migut.F00142, Migut.F00168, Migut.F00298, Migut.F00302, Migut.F00330, Migut.F00367, Migut.F00370, Migut.F00377, Migut.F00447, Migut.F00448, Migut.F00461, Migut.F00471, Migut.F00503, Migut.F00517, Migut.F00550, Migut.F00565, Migut.F00645, Migut.F00678, Migut.F00767, Migut.F00773, Migut.F00809, Migut.F00810, Migut.F00824,
Migut.F00826, Migut.F00859, Migut.F00867, Migut.F00868, Migut.F00908, Migut.F00909, Migut.F00929, Migut.F00935, Migut.F00964, Migut.F00968, Migut.F00970, Migut.F00978, Migut.F01000, Migut.F01002, Migut.F01012, Migut.F01022, Migut.F01033, Migut.F01039, Migut.F01050, Migut.F01069, Migut.F01071, Migut.F01110, Migut.F01184, Migut.F01280, Migut.F01291,
Migut.F01298, Migut.F01330, Migut.F01347, Migut.F01374, Migut.F01384, Migut.F01440, Migut.F01466, Migut.F01482, Migut.F01507, Migut.F01509, Migut.F01529, Migut.F01538, Migut.F01552, Migut.F01559, Migut.F01586, Migut.F01590, Migut.F01628, Migut.F01663, Migut.F01683, Migut.F01699, Migut.F01706, Migut.F01715, Migut.F01764, Migut.F01766, Migut.F01791,
Migut.F01801, Migut.F01818, Migut.F01859, Migut.F01860, Migut.F01861, Migut.F01877, Migut.F01901, Migut.F02006, Migut.F02008, Migut.F02010, Migut.F02028, Migut.F02034, Migut.F02038, Migut.F02046, Migut.F02063, Migut.F02095, Migut.F02139, Migut.F02140, Migut.G00048, Migut.G00054, Migut.G00064, Migut.G00066, Migut.G00105, Migut.G00110, Migut.G00119,
Migut.G00153, Migut.G00174, Migut.G00198, Migut.G00234, Migut.G00235, Migut.G00247, Migut.G00285, Migut.G00322, Migut.G00337, Migut.G00347, Migut.G00358, Migut.G00370, Migut.G00403, Migut.G00406, Migut.G00417, Migut.G00434, Migut.G00448, Migut.G00458, Migut.G00463, Migut.G00489, Migut.G00501, Migut.G00502, Migut.G00514, Migut.G00518, Migut.G00520,
Migut.G00522, Migut.G00524, Migut.G00547, Migut.G00573, Migut.G00626, Migut.G00644, Migut.G00671, Migut.G00675, Migut.G00694, Migut.G00709, Migut.G00734, Migut.G00740, Migut.G00748, Migut.G00762, Migut.G00772, Migut.G00795, Migut.G00797, Migut.G00841, Migut.G00845, Migut.G00847, Migut.G00852, Migut.G00853, Migut.G00857, Migut.G00872, Migut.G00885,
Migut.G00889, Migut.G00894, Migut.G00904, Migut.G00905, Migut.G00930, Migut.G00942, Migut.G00955, Migut.G00965, Migut.G01005, Migut.G01068, Migut.G01116, Migut.G01137, Migut.G01169, Migut.G01176, Migut.G01178, Migut.G01247, Migut.G01285, Migut.G01287, Migut.G01288, Migut.G01308, Migut.G01331, Migut.H00026, Migut.H00028, Migut.H00031, Migut.H00036,
Migut.H00037, Migut.H00040, Migut.H00049, Migut.H00065, Migut.H00080, Migut.H00085, Migut.H00106, Migut.H00131, Migut.H00132, Migut.H00182, Migut.H00187, Migut.H00192, Migut.H00212, Migut.H00213, Migut.H00232, Migut.H00261, Migut.H00263, Migut.H00274, Migut.H00279, Migut.H00287, Migut.H00291, Migut.H00295, Migut.H00296, Migut.H00309, Migut.H00315,
Migut.H00336, Migut.H00364, Migut.H00377, Migut.H00435, Migut.H00437, Migut.H00438, Migut.H00453, Migut.H00464, Migut.H00472, Migut.H00483, Migut.H00486, Migut.H00524, Migut.H00537, Migut.H00574, Migut.H00589, Migut.H00614, Migut.H00631, Migut.H00639, Migut.H00667, Migut.H00686, Migut.H00792, Migut.H00800, Migut.H00853, Migut.H00897, Migut.H00916,
Migut.H00938, Migut.H00939, Migut.H00965, Migut.H00986, Migut.H00989, Migut.H01029, Migut.H01052, Migut.H01062, Migut.H01072, Migut.H01076, Migut.H01090, Migut.H01098, Migut.H01099, Migut.H01113, Migut.H01130, Migut.H01131, Migut.H01138, Migut.H01174, Migut.H01180, Migut.H01198, Migut.H01199, Migut.H01204, Migut.H01205, Migut.H01224, Migut.H01231,
Migut.H01247, Migut.H01251, Migut.H01264, Migut.H01273, Migut.H01308, Migut.H01324, Migut.H01326, Migut.H01387, Migut.H01399, Migut.H01400, Migut.H01416, Migut.H01442, Migut.H01458, Migut.H01461, Migut.H01462, Migut.H01488, Migut.H01491, Migut.H01530, Migut.H01531, Migut.H01549, Migut.H01559, Migut.H01571, Migut.H01577, Migut.H01627, Migut.H01637,
Migut.H01663, Migut.H01709, Migut.H01714, Migut.H01739, Migut.H01743, Migut.H01748, Migut.H01749, Migut.H01764, Migut.H01789, Migut.H01793, Migut.H01794, Migut.H01891, Migut.H01893, Migut.H01897, Migut.H01908, Migut.H01912, Migut.H01917, Migut.H01932, Migut.H01958, Migut.H02000, Migut.H02009, Migut.H02010, Migut.H02015, Migut.H02016, Migut.H02023,
Migut.H02026, Migut.H02031, Migut.H02034, Migut.H02045, Migut.H02056, Migut.H02106, Migut.H02109, Migut.H02141, Migut.H02145, Migut.H02165, Migut.H02167, Migut.H02187, Migut.H02188, Migut.H02194, Migut.H02196, Migut.H02214, Migut.H02234, Migut.H02262, Migut.H02305, Migut.H02315, Migut.H02318, Migut.H02321, Migut.H02361, Migut.H02370, Migut.H02380,
Migut.H02420, Migut.H02421, Migut.H02427, Migut.H02428, Migut.H02444, Migut.H02456, Migut.H02462, Migut.H02474, Migut.H02535, Migut.H02541, Migut.I00012, Migut.I00035, Migut.I00038, Migut.I00048, Migut.I00050, Migut.I00059, Migut.I00116, Migut.I00184, Migut.I00201, Migut.I00235, Migut.I00237, Migut.I00241, Migut.I00258, Migut.I00260, Migut.I00266,
Migut.I00285, Migut.I00298, Migut.I00310, Migut.I00368, Migut.I00390, Migut.I00400, Migut.I00449, Migut.I00499, Migut.I00500, Migut.I00510, Migut.I00518, Migut.I00520, Migut.I00529, Migut.I00531, Migut.I00558, Migut.I00595, Migut.I00606, Migut.I00613, Migut.I00617, Migut.I00618, Migut.I00712, Migut.I00739, Migut.I00751, Migut.I00764, Migut.I00765,
Migut.I00790, Migut.I00791, Migut.I00801, Migut.I00802, Migut.I00825, Migut.I00841, Migut.I00861, Migut.I00913, Migut.I00918, Migut.I00940, Migut.I00946, Migut.I00962, Migut.I00973, Migut.I00982, Migut.I00984, Migut.I01010, Migut.I01019, Migut.I01025, Migut.I01026, Migut.I01052, Migut.I01102, Migut.I01123, Migut.I01171, Migut.J00026, Migut.J00032,
Migut.J00038, Migut.J00045, Migut.J00081, Migut.J00113, Migut.J00136, Migut.J00171, Migut.J00236, Migut.J00266, Migut.J00305, Migut.J00321, Migut.J00323, Migut.J00358, Migut.J00380, Migut.J00385, Migut.J00407, Migut.J00422, Migut.J00423, Migut.J00438, Migut.J00447, Migut.J00454, Migut.J00473, Migut.J00479, Migut.J00494, Migut.J00576, Migut.J00584,
Migut.J00586, Migut.J00607, Migut.J00608, Migut.J00619, Migut.J00732, Migut.J00737, Migut.J00752, Migut.J00766, Migut.J00776, Migut.J00793, Migut.J00819, Migut.J00858, Migut.J00870, Migut.J00884, Migut.J00887, Migut.J00925, Migut.J00926, Migut.J00932, Migut.J00948, Migut.J00964, Migut.J00973, Migut.J00975, Migut.J00976, Migut.J00986, Migut.J00995,
Migut.J01013, Migut.J01022, Migut.J01055, Migut.J01066, Migut.J01135, Migut.J01156, Migut.J01169, Migut.J01199, Migut.J01205, Migut.J01242, Migut.J01265, Migut.J01332, Migut.J01347, Migut.J01353, Migut.J01366, Migut.J01379, Migut.J01387, Migut.J01404, Migut.J01420, Migut.J01432, Migut.J01434, Migut.J01455, Migut.J01504, Migut.J01506, Migut.J01508,
Migut.J01520, Migut.J01568, Migut.J01580, Migut.J01612, Migut.J01617, Migut.J01651, Migut.J01674, Migut.J01751, Migut.J01760, Migut.J01784, Migut.J01790, Migut.J01811, Migut.J01815, Migut.J01852, Migut.J01866, Migut.J01887, Migut.K00017, Migut.K00100, Migut.K00102, Migut.K00113, Migut.K00118, Migut.K00123, Migut.K00124, Migut.K00166, Migut.K00197,
Migut.K00201, Migut.K00209, Migut.K00219, Migut.K00222, Migut.K00231, Migut.K00238, Migut.K00243, Migut.K00249, Migut.K00253, Migut.K00258, Migut.K00268, Migut.K00290, Migut.K00292, Migut.K00293, Migut.K00313, Migut.K00317, Migut.K00331, Migut.K00361, Migut.K00414, Migut.K00415, Migut.K00434, Migut.K00440, Migut.K00442, Migut.K00453, Migut.K00464,
Migut.K00483, Migut.K00487, Migut.K00494, Migut.K00498, Migut.K00529, Migut.K00573, Migut.K00650, Migut.K00670, Migut.K00689, Migut.K00705, Migut.K00719, Migut.K00724, Migut.K00741, Migut.K00747, Migut.K00753, Migut.K00774, Migut.K00794, Migut.K00805, Migut.K00808, Migut.K00811, Migut.K00812, Migut.K00828, Migut.K00837, Migut.K00871, Migut.K00879,
Migut.K00900, Migut.K00932, Migut.K00948, Migut.K00961, Migut.K00967, Migut.K00971, Migut.K00972, Migut.K00980, Migut.K01052, Migut.K01056, Migut.K01057, Migut.K01065, Migut.K01094, Migut.K01101, Migut.K01141, Migut.K01148, Migut.K01150, Migut.K01161, Migut.K01195, Migut.K01202, Migut.K01232, Migut.K01261, Migut.K01273, Migut.K01298, Migut.K01315,
Migut.K01329, Migut.K01345, Migut.K01351, Migut.K01353, Migut.K01395, Migut.K01398, Migut.K01492, Migut.K01509, Migut.K01514, Migut.K01515, Migut.L00045, Migut.L00056, Migut.L00058, Migut.L00067, Migut.L00074, Migut.L00075, Migut.L00087, Migut.L00114, Migut.L00116, Migut.L00137, Migut.L00152, Migut.L00159, Migut.L00176, Migut.L00187, Migut.L00248,
Migut.L00286, Migut.L00288, Migut.L00298, Migut.L00307, Migut.L00313, Migut.L00318, Migut.L00340, Migut.L00359, Migut.L00382, Migut.L00409, Migut.L00420, Migut.L00435, Migut.L00465, Migut.L00482, Migut.L00494, Migut.L00496, Migut.L00502, Migut.L00526, Migut.L00545, Migut.L00552, Migut.L00555, Migut.L00580, Migut.L00632, Migut.L00640, Migut.L00684,
Migut.L00757, Migut.L00762, Migut.L00790, Migut.L00807, Migut.L00819, Migut.L00829, Migut.L00846, Migut.L00872, Migut.L00882, Migut.L00887, Migut.L00891, Migut.L00963, Migut.L01065, Migut.L01079, Migut.L01080, Migut.L01115, Migut.L01160, Migut.L01174, Migut.L01181, Migut.L01185, Migut.L01224, Migut.L01244, Migut.L01249, Migut.L01255, Migut.L01261,
Migut.L01273, Migut.L01281, Migut.L01294, Migut.L01310, Migut.L01324, Migut.L01338, Migut.L01362, Migut.L01406, Migut.L01423, Migut.L01436, Migut.L01440, Migut.L01455, Migut.L01465, Migut.L01475, Migut.L01506, Migut.L01509, Migut.L01518, Migut.L01523, Migut.L01540, Migut.L01566, Migut.L01602, Migut.L01631, Migut.L01635, Migut.L01686, Migut.L01708,
Migut.L01717, Migut.L01718, Migut.L01725, Migut.L01744, Migut.L01757, Migut.L01799, Migut.L01821, Migut.L01833, Migut.L01838, Migut.L01849, Migut.L01911, Migut.L01942, Migut.L01943, Migut.L01976, Migut.L01985, Migut.L02003, Migut.L02014, Migut.L02040, Migut.L02041, Migut.M00022, Migut.M00029, Migut.M00041, Migut.M00095, Migut.M00099, Migut.M00105,
Migut.M00124, Migut.M00158, Migut.M00210, Migut.M00222, Migut.M00253, Migut.M00259, Migut.M00272, Migut.M00281, Migut.M00284, Migut.M00286, Migut.M00327, Migut.M00348, Migut.M00380, Migut.M00391, Migut.M00511, Migut.M00517, Migut.M00546, Migut.M00569, Migut.M00648, Migut.M00654, Migut.M00657, Migut.M00661, Migut.M00667, Migut.M00684, Migut.M00690,
Migut.M00693, Migut.M00703, Migut.M00718, Migut.M00724, Migut.M00729, Migut.M00730, Migut.M00765, Migut.M00773, Migut.M00803, Migut.M00825, Migut.M00844, Migut.M00874, Migut.M00892, Migut.M00904, Migut.M00933, Migut.M00958, Migut.M00994, Migut.M01004, Migut.M01005, Migut.M01014, Migut.M01025, Migut.M01037, Migut.M01128, Migut.M01134, Migut.M01146,
Migut.M01202, Migut.M01204, Migut.M01269, Migut.M01271, Migut.M01287, Migut.M01288, Migut.M01293, Migut.M01310, Migut.M01327, Migut.M01342, Migut.M01365, Migut.M01375, Migut.M01397, Migut.M01398, Migut.M01399, Migut.M01404, Migut.M01427, Migut.M01429, Migut.M01443, Migut.M01446, Migut.M01454, Migut.M01465, Migut.M01467, Migut.M01477, Migut.M01492,
Migut.M01504, Migut.M01527, Migut.M01540, Migut.M01546, Migut.M01553, Migut.M01576, Migut.M01581, Migut.M01625, Migut.M01653, Migut.M01678, Migut.M01701, Migut.M01721, Migut.M01727, Migut.M01780, Migut.M01787, Migut.M01790, Migut.M01807, Migut.M01827, Migut.M01828, Migut.M01847, Migut.M01850, Migut.M01862, Migut.M01898, Migut.M01900, Migut.M01924,
Migut.M01925, Migut.M01930, Migut.M01961, Migut.M02034, Migut.N00010, Migut.N00021, Migut.N00028, Migut.N00045, Migut.N00063, Migut.N00088, Migut.N00098, Migut.N00126, Migut.N00128, Migut.N00130, Migut.N00133, Migut.N00135, Migut.N00137, Migut.N00149, Migut.N00155, Migut.N00161, Migut.N00164, Migut.N00167, Migut.N00178, Migut.N00181, Migut.N00194,
Migut.N00195, Migut.N00273, Migut.N00284, Migut.N00317, Migut.N00347, Migut.N00358, Migut.N00413, Migut.N00428, Migut.N00432, Migut.N00511, Migut.N00520, Migut.N00540, Migut.N00551, Migut.N00568, Migut.N00579, Migut.N00588, Migut.N00610, Migut.N00632, Migut.N00633, Migut.N00644, Migut.N00662, Migut.N00679, Migut.N00707, Migut.N00713, Migut.N00714,
Migut.N00726, Migut.N00733, Migut.N00762, Migut.N00763, Migut.N00773, Migut.N00807, Migut.N00825, Migut.N00831, Migut.N00838, Migut.N00911, Migut.N00918, Migut.N00940, Migut.N00944, Migut.N00964, Migut.N00974, Migut.N00982, Migut.N01002, Migut.N01006, Migut.N01008, Migut.N01010, Migut.N01026, Migut.N01035, Migut.N01037, Migut.N01117, Migut.N01129,
Migut.N01137, Migut.N01140, Migut.N01154, Migut.N01185, Migut.N01187, Migut.N01207, Migut.N01244, Migut.N01248, Migut.N01275, Migut.N01294, Migut.N01338, Migut.N01340, Migut.N01346, Migut.N01372, Migut.N01381, Migut.N01392, Migut.N01432, Migut.N01448, Migut.N01461, Migut.N01466, Migut.N01470, Migut.N01494, Migut.N01495, Migut.N01523, Migut.N01530,
Migut.N01540, Migut.N01557, Migut.N01562, Migut.N01568, Migut.N01572, Migut.N01581, Migut.N01592, Migut.N01603, Migut.N01611, Migut.N01649, Migut.N01675, Migut.N01679, Migut.N01705, Migut.N01725, Migut.N01760, Migut.N01810, Migut.N01817, Migut.N01859, Migut.N01874, Migut.N01883, Migut.N01884, Migut.N01908, Migut.N01925, Migut.N01942, Migut.N01950,
Migut.N01966, Migut.N01980, Migut.N02000, Migut.N02007, Migut.N02030, Migut.N02031, Migut.N02061, Migut.N02068, Migut.N02072, Migut.N02078, Migut.N02131, Migut.N02147, Migut.N02160, Migut.N02165, Migut.N02203, Migut.N02276, Migut.N02314, Migut.N02316, Migut.N02347, Migut.N02371, Migut.N02374, Migut.N02375, Migut.N02386, Migut.N02399, Migut.N02402,
Migut.N02404, Migut.N02411, Migut.N02434, Migut.N02440, Migut.N02479, Migut.N02482, Migut.N02563, Migut.N02583, Migut.N02584, Migut.N02596, Migut.N02639, Migut.N02648, Migut.N02708, Migut.N02710, Migut.N02719, Migut.N02742, Migut.N02751, Migut.N02754, Migut.N02812, Migut.N02820, Migut.N02834, Migut.N02869, Migut.N02885, Migut.N02893, Migut.N02920,
Migut.N02929, Migut.N02943, Migut.N02947, Migut.N02998, Migut.N03014, Migut.N03051, Migut.N03068, Migut.N03182, Migut.N03189, Migut.N03197, Migut.N03206, Migut.N03247, Migut.N03253, Migut.N03255, Migut.N03256, Migut.N03333, Migut.N03340, Migut.N03350, Migut.N03360, Migut.N03367, Migut.N03368, Migut.O00008, Migut.O00054, Migut.O00094, Migut.O00116,
Migut.O00119, Migut.O00125, Migut.O00142, Migut.O00201, Migut.O00218, Migut.O00242, Migut.O00246, Migut.O00259, Migut.O00262, Migut.O00273, Migut.O00274, Migut.O00277, Migut.O00280, Migut.O00305, Migut.O00322, Migut.O00352, Migut.O00372, Migut.O00377, Migut.O00379, Migut.O00380, Migut.O00381, Migut.O00430, Migut.O00441, Migut.O00462, Migut.O00545,
Migut.O00550, Migut.O00579, Migut.O00588, Migut.O00599, Migut.O00611, Migut.O00614, Migut.O00631, Migut.O00640, Migut.O00738, Migut.O00757, Migut.O00785, Migut.O00789, Migut.O00811, Migut.O00878, Migut.O00925, Migut.O00932, Migut.O00954, Migut.O00963, Migut.O00977
